GDP-alpha-D-mannose biosynthesis in Fregetta grallaria

Class: Nucleotide-sugar biosynthesis. Proteins placed by automatic annotation (unreviewed entries).

Sub-pathway: alpha-D-mannose 1-phosphate from D-fructose 6-phosphate
Step 1 of 2: mannose-6-phosphate isomerase (EC 5.3.1.8). Genes: Mpi (FREGRA_R03349, A0A7L3YSI7)
  D-mannose 6-phosphate = D-fructose 6-phosphate [RHEA:12356]
Step 2 of 2: phosphomannomutase (EC 5.4.2.8). Genes: Pmm2 (FREGRA_R09787, A0A7L3YWG4), Pmm1 (FREGRA_R07890, A0A7L3Z3A4)
  alpha-D-mannose 1-phosphate = D-mannose 6-phosphate [RHEA:11140]
